# Mitophagy - yeast - Huiozyma naganishii
KEGG pathway kng04139
Organism: Huiozyma naganishii (Eukaryotes > Fungi > Ascomycetes > Saccharomycetes)
Derived from the reference map by orthology, which does not show that the pathway is active here.
Class: Cellular Processes > Transport and catabolism

Mitophagy, which refers to the selective elimination of impaired or excessive mitochondria, is considered to be the main mechanism for mitochondria quality and quantity control. In yeast, oxidative stress or inhibition of TOR induces expression of Agt32, the indispensable mitochondrial outer membrane receptor. Direct phosphorylation of Atg32 by CK2 triggers mitophagy, and two mitogen-activated protein kinase (MAPK) signal transduction pathways are also important in this process. Atg11 is an adaptor protein for selective autophagy, and recruits the cargo to the phagophore assembly site (PAS), where the autophagosome is generated. Then Atg32-Atg8 interaction enhances the formation of the autophagosome surrounding the mitochondria, which finally fuses with vacuoles for degradation. Atg32-Atg11 interaction may also be regulated by Yme1-mediated processing of Atg32, as well as by mitochondrial fission machinery. Some factors have been suggested to positively or negatively regulate the mitophagy via different mechanisms, including Atg1, Atg33, Mss4, Fmc1, Mdm38, Mip1, and Ubp3-Bre5 deubiquitination complex.

Interactions and regulation (reference wiring, genes placed by orthology):
* Sirolimus (JAN/USAN/INN) is linked to KNAG0B00160/KNAG0G00270 (relation type not given).
* KNAG0B00160/KNAG0G00270 activates the complex of KNAG0A02810 + KNAG0F02920 + KNAG0A04550.
* The complex of KNAG0A02810 + KNAG0F02920 + KNAG0A04550 induces expression of KNAG0L02100.
* KNAG0K00610/KNAG0L00910 indirectly activates KNAG0C04310.
* KNAG0C04310 activates KNAG0B01780 by phosphorylation.
* KNAG0B01780 activates KNAG0A03060 by phosphorylation.
* KNAG0A03060 activates KNAG0M01450 by phosphorylation.
* KNAG0M01450 indirectly activates KNAG0L02100.
* KNAG0L02110 indirectly inhibits KNAG0B05140.
* KNAG0B05140 indirectly activates KNAG0J02660.
* KNAG0J02660 activates KNAG0G02300 by phosphorylation.
* KNAG0G02300 indirectly activates KNAG0H02860 group (KNAG0H02860, KNAG0L01860, KNAG0B03070, KNAG0D03300).
* KNAG0H02860 group activates KNAG0L02100 by phosphorylation.
* KNAG0C03320 activates KNAG0L02100.
* KNAG0L02100 activates KNAG0B02310.
* KNAG0D01540 activates KNAG0H02320.
* KNAG0H02320 activates KNAG0H00820.
* The complex of KNAG0B00510 + KNAG0D04720 + KNAG0I01710 + KNAG0H02500 activates KNAG0H02320.

Genes:
* KNAG0A02560 (KNAG_0A02560): hypothetical protein [K00889; EC 2.7.1.68]
* KNAG0A04540 (KNAG_0A04540): hypothetical protein [K00889; EC 2.7.1.68]
* KNAG0E00810 (KNAG_0E00810): hypothetical protein [K02332; EC 2.7.7.7]
* KNAG0C04310 (KNAG_0C04310): hypothetical protein [K02677; EC 2.7.11.13]
* KNAG0H02860 (KNAG_0H02860): hypothetical protein [K03097; EC 2.7.11.1]
* KNAG0L01860 (KNAG_0L01860): hypothetical protein [K03097; EC 2.7.11.1]
* KNAG0B03070 (KNAG_0B03070): hypothetical protein [K03115]
* KNAG0D03300 (KNAG_0D03300): hypothetical protein [K03115]
* KNAG0G02300 (KNAG_0G02300): hypothetical protein [K04441; EC 2.7.11.24]
* KNAG0M01450 (KNAG_0M01450): hypothetical protein [K04464; EC 2.7.11.24]
* KNAG0B00160 (KNAG_0B00160): hypothetical protein [K07203; EC 2.7.11.1]
* KNAG0G00270 (KNAG_0G00270): hypothetical protein [K07203; EC 2.7.11.1]
* KNAG0G01250 (KNAG_0G01250): hypothetical protein [K08269; EC 2.7.11.1]
* KNAG0A03060 (KNAG_0A03060): hypothetical protein [K08294; EC 2.7.12.2]
* KNAG0H00820 (KNAG_0H00820): hypothetical protein [K08330]
* KNAG0B02310 (KNAG_0B02310): hypothetical protein [K08341]
* KNAG0C03320 (KNAG_0C03320): ATP-dependent metalloprotease [K08955; EC 3.4.24.-]
* KNAG0A04550 (KNAG_0A04550): transcriptional regulatory protein UME6 [K09243]
* KNAG0A02810 (KNAG_0A02810): small nuclear ribonucleoprotein D3 [K11088]
* KNAG0J02660 (KNAG_0J02660): hypothetical protein [K11227; EC 2.7.12.2]
* KNAG0B01780 (KNAG_0B01780): hypothetical protein [K11229; EC 2.7.11.25]
* KNAG0L02110 (KNAG_0L02110): hypothetical protein [K11231; EC 2.7.13.3]
* KNAG0B05140 (KNAG_0B05140): osomolarity two-component system, response regulator SSK1 [K11233]
* KNAG0K00610 (KNAG_0K00610): cell wall integrity and stress response component [K11244]
* KNAG0L00910 (KNAG_0L00910): cell wall integrity and stress response component [K11244]
* KNAG0F02920 (KNAG_0F02920): paired amphipathic helix protein Sin3a [K11644]
* KNAG0G01670 (KNAG_0G01670): hypothetical protein [K11841; EC 3.4.19.12]
* KNAG0H02320 (KNAG_0H02320): hypothetical protein [K17065; EC 3.6.5.5]
* KNAG0H02500 (KNAG_0H02500): hypothetical protein [K17764]
* KNAG0I01710 (KNAG_0I01710): hypothetical protein [K17765]
* KNAG0D04720 (KNAG_0D04720): hypothetical protein [K17774]
* KNAG0B00510 (KNAG_0B00510): hypothetical protein [K17775]
* KNAG0A07700 (KNAG_0A07700): mitochondrial proton/calcium exchanger protein [K17800]
* KNAG0L01040 (KNAG_0L01040): hypothetical protein [K17800]
* KNAG0D01540 (KNAG_0D01540): hypothetical protein [K17969]
* KNAG0L02100 (KNAG_0L02100): hypothetical protein [K17984]
* KNAG0A05270 (KNAG_0A05270): hypothetical protein [K18191]
* KNAG0I02760 (KNAG_0I02760): hypothetical protein [K19708; EC 3.1.3.16, 3.1.3.43]
* KNAG0B05800 (KNAG_0B05800): hypothetical protein [K19717]
* KNAG0D00170 (KNAG_0D00170): UBP3-associated protein BRE5 [K19718]
